One subsystem of EMBL GEMs Thermophagus xiamenensis HS1, a genome-scale metabolic model of Thermophagus xiamenensis HS1: 34 reactions and 22 genes.
The model file names no subsystems; reactions are grouped by the subsystem or pathway that their identifiers have in BiGG, VMH, KEGG or MetaCyc, so a group may be only a fragment of its pathway.

1. 4 aminobutyrate reversible transport in via proton symport
   4-Aminobutanoate [extracellular space] + H+ [extracellular space] ⇌ 4-Aminobutanoate [cytosol] + H+ [cytosol]

2. Acetaldehyde reversible transport
   Acetaldehyde [extracellular space] ⇌ Acetaldehyde [cytosol]
   Genes: none (spontaneous)

3. L alanine reversible transport via proton symport
   L-Alanine [extracellular space] + H+ [extracellular space] ⇌ L-Alanine [cytosol] + H+ [cytosol]
   Genes: WP_010526232.1

4. Alanine-Sodium symporter
   L-Alanine [extracellular space] + Sodium [extracellular space] → L-Alanine [cytosol] + Sodium [cytosol]
   Genes: WP_010526232.1

5. Benzoate transport (diffusion)
   Benzoate [extracellular space] ⇌ Benzoate [cytosol]
   Genes: none (spontaneous)

6. Choline transport via proton symport
   Choline [extracellular space] + H+ [extracellular space] ⇌ Choline [cytosol] + H+ [cytosol]

7. CO2 transporter via diffusion
   CO2 [extracellular space] ⇌ CO2 [cytosol]
   Genes: none (spontaneous)

8. Deoxyadenosine transport in via proton symport
   Deoxyadenosine [extracellular space] + H+ [extracellular space] → Deoxyadenosine [cytosol] + H+ [cytosol]
   Genes: WP_010526385.1

9. Deoxycytidine transport in via proton symport
   Deoxycytidine [extracellular space] + H+ [extracellular space] → Deoxycytidine [cytosol] + H+ [cytosol]
   Genes: WP_010526385.1

10. Deoxyuridine transport in via proton symport
   Deoxyuridine [extracellular space] + H+ [extracellular space] → Deoxyuridine [cytosol] + H+ [cytosol]
   Genes: WP_010526385.1

11. Ethanolamine transport via diffusion  extracellular
   Ethanolamine [extracellular space] ⇌ Ethanolamine [cytosol]

12. L-fucose transport via proton symport
   L-Fucose [extracellular space] + H+ [extracellular space] ⇌ L-Fucose [cytosol] + H+ [cytosol]
   Genes: WP_010526643.1

13. D-glucose transport in via proton symport
   D-Glucose [extracellular space] + H+ [extracellular space] → D-Glucose [cytosol] + H+ [cytosol]
   Genes: WP_010528559.1

14. Glycolate transport via proton symport, reversible
   Glycolate [extracellular space] + H+ [extracellular space] ⇌ Glycolate [cytosol] + H+ [cytosol]

15. Glycine reversible transport via proton symport
   Glycine [extracellular space] + H+ [extracellular space] ⇌ Glycine [cytosol] + H+ [cytosol]
   Genes: WP_010526232.1

16. Guanine reversible transport via proton symport
   Guanine [extracellular space] + H+ [extracellular space] → Guanine [cytosol] + H+ [cytosol]
   Genes: WP_010527559.1

17. H2O transport via diffusion
   H2O [extracellular space] ⇌ H2O [cytosol]
   Genes: none (spontaneous)

18. H2St
   Hydrogen sulfide [extracellular space] ⇌ Hydrogen sulfide [cytosol]
   Genes: none (spontaneous)

19. Hypoxanthine reversible transport via proton symport
   H+ [extracellular space] + Hypoxanthine [extracellular space] → H+ [cytosol] + Hypoxanthine [cytosol]
   Genes: WP_010527559.1

20. Potassium reversible transport  via proton symport
   H+ [extracellular space] + Potassium [extracellular space] → H+ [cytosol] + Potassium [cytosol]
   Genes: WP_010527355.1 or WP_029626708.1 or WP_081474944.1 or (WP_010528507.1 and WP_029626708.1)

21. Lactose transport via proton symport
   H+ [extracellular space] + Lactose [extracellular space] ⇌ H+ [cytosol] + Lactose [cytosol]

22. L lactate reversible transport via proton symport
   H+ [extracellular space] + L-Lactate [extracellular space] ⇌ H+ [cytosol] + L-Lactate [cytosol]

23. Melibiose transport in via symport
   H+ [extracellular space] + Melibiose [extracellular space] → H+ [cytosol] + Melibiose [cytosol]

24. Sodium proton antiporter  HNA is 11
   Sodium [cytosol] + H+ [extracellular space] → H+ [cytosol] + Sodium [extracellular space]
   Genes: WP_010526557.1 or WP_010526679.1 or WP_010527785.1 or WP_010527786.1 or WP_010527788.1 or WP_010527789.1 or WP_010527790.1 or WP_010527791.1 or WP_010528530.1

25. Ammonia reversible transport
   Ammonium [extracellular space] ⇌ Ammonium [cytosol]
   Genes: WP_010527141.1 (can also be spontaneous)

26. NO transport (diffusion)
   Nitric oxide [extracellular space] ⇌ Nitric oxide [cytosol]

27. O2 transport  diffusion
   O2 [extracellular space] ⇌ O2 [cytosol]
   Genes: none (spontaneous)

28. L proline reversible transport via proton symport
   H+ [extracellular space] + L-Proline [extracellular space] ⇌ H+ [cytosol] + L-Proline [cytosol]
   Genes: WP_010526909.1

29. Na+/Proline-L symporter
   Sodium [extracellular space] + L-Proline [extracellular space] → Sodium [cytosol] + L-Proline [cytosol]
   Genes: WP_010526056.1

30. Pyridoxine transport via diffusion
   Pyridoxine [extracellular space] ⇌ Pyridoxine [cytosol]

31. Spermidine transport out via proton antiport
   Spermidine [cytosol] + H+ [extracellular space] → H+ [cytosol] + Spermidine [extracellular space]

32. L-threonine  via sodium symport
   Sodium [extracellular space] + L-Threonine [extracellular space] → Sodium [cytosol] + L-Threonine [cytosol]

33. Uracil transport via facilated diffusion
   Uracil [extracellular space] ⇌ Uracil [cytosol]
   Genes: WP_010527195.1

34. Uridine transport in via proton symport
   H+ [extracellular space] + Uridine [extracellular space] → H+ [cytosol] + Uridine [cytosol]
   Genes: WP_010526385.1

Subsystem: Transport, extracellular